Organism: Carnobacterium alterfunditum. Proteins placed by automatic annotation (unreviewed entries).

Sub-pathway: CO(2) and NH(3) from carbamoyl phosphate
Step 1 of 1: carbamate kinase (EC 2.7.2.2). Genes: SAMN05878443_2269 (A0A1N6I308)
  hydrogencarbonate + NH4(+) + ATP = carbamoyl phosphate + ADP + H2O + H(+) [RHEA:10152]

Pathway: carbamoyl phosphate degradation (metabolic intermediate metabolism) in Carnobacterium alterfunditum.
